Pathway: Arginine and proline metabolism - Zea mays (maize)
KEGG pathway zma00330
Organism: Zea mays (maize) (Eukaryotes > Plants > Monocots > Grass family)
Derived from the reference map by orthology, which does not show that the pathway is active here.
Class: Metabolism > Amino acid metabolism

Proline metabolism (module M00972, complete in this genome):
1. L-Ornithine <=> L-Glutamate 5-semialdehyde. L-Ornithine + 2-Oxoglutarate <=> L-Glutamate 5-semialdehyde + L-Glutamate (R00667, EC 2.6.1.13). Catalysed by ornithine--oxo-acid transaminase: 100191445.
2. L-Glutamate 5-semialdehyde <=> (S)-1-Pyrroline-5-carboxylate. L-Glutamate 5-semialdehyde <=> (S)-1-Pyrroline-5-carboxylate + H2O (R03314). Non-enzymatic.
3. (S)-1-Pyrroline-5-carboxylate <=> L-Proline. L-Proline + NAD+ <=> (S)-1-Pyrroline-5-carboxylate + NADH + H+ (R01248, EC 1.5.1.2). Catalysed by pyrroline-5-carboxylate reductase: 606449. Alternatively: L-Proline + NADP+ <=> (S)-1-Pyrroline-5-carboxylate + NADPH + H+ (R01251, EC 1.5.1.2). Catalysed by pyrroline-5-carboxylate reductase: 606449.
4. L-Proline => (S)-1-Pyrroline-5-carboxylate. L-Proline + Quinone <=> (S)-1-Pyrroline-5-carboxylate + Hydroquinone (R01253, EC 1.5.5.2). Catalysed by proline dehydrogenase: 100281186, 100281269.

Proline biosynthesis, glutamate => proline (module M00015, complete in this genome):
1. L-Glutamate => L-Glutamyl 5-phosphate. ATP + L-Glutamate <=> ADP + L-Glutamyl 5-phosphate (R00239, EC 2.7.2.11). Catalysed by delta-1-pyrroline-5-carboxylate synthetase: 100280719, 103630430, 778431.
2. L-Glutamyl 5-phosphate => L-Glutamate 5-semialdehyde. L-Glutamate 5-semialdehyde + Orthophosphate + NADP+ <=> L-Glutamyl 5-phosphate + NADPH + H+ (R03313, EC 1.2.1.41). Catalysed by delta-1-pyrroline-5-carboxylate synthetase: 100280719, 103630430, 778431.
3. L-Glutamate 5-semialdehyde <=> (S)-1-Pyrroline-5-carboxylate. L-Glutamate 5-semialdehyde <=> (S)-1-Pyrroline-5-carboxylate + H2O (R03314). Non-enzymatic.
4. (S)-1-Pyrroline-5-carboxylate <=> L-Proline. Reaction R01251 (606449), as in step 3 of module M00972.

Polyamine biosynthesis, arginine => ornithine => putrescine (module M00134, complete in this genome):
1. L-Arginine => L-Ornithine. L-Arginine + H2O <=> L-Ornithine + Urea (R00551, EC 3.5.3.1). Catalysed by arginase: 100272721.
2. L-Ornithine => Putrescine. L-Ornithine <=> Putrescine + CO2 (R00670, EC 4.1.1.17). Catalysed by ornithine decarboxylase: 100274319, 103633099, 103648076.

Polyamine biosynthesis, arginine => agmatine => putrescine => spermidine (module M00133, partly present):
1. L-Arginine => Agmatine. L-Arginine <=> Agmatine + CO2 (R00566, EC 4.1.1.19). Catalysed by arginine decarboxylase: 100193626, 103638134.
2. Agmatine => Putrescine. Reaction R01157. No gene is listed for this step.
3. New starting compound: S-Adenosyl-L-methionine => S-Adenosylmethioninamine. S-Adenosyl-L-methionine + H+ <=> S-Adenosylmethioninamine + CO2 (R00178, EC 4.1.1.50). Catalysed by S-adenosylmethionine decarboxylase: 100282559, 100282888, 100283320, 103632784, 542733.
4. S-Adenosylmethioninamine + Putrescine => Spermidine. S-Adenosylmethioninamine + Putrescine <=> 5'-Methylthioadenosine + Spermidine (R01920, EC 2.5.1.16). Catalysed by spermidine synthase: 100272866, 100279222, 100282908, 100282933, 732743.

Further reactions:
N4-Acetylaminobutanal => 4-Acetamidobutanoate. N4-Acetylaminobutanal + NAD+ + H2O <=> 4-Acetamidobutanoate + NADH + H+ (R05050, EC 1.2.1.3). Catalysed by aldehyde dehydrogenase (NAD+): 100280692, 100281700, 100284774, 100285809, 100382449, 542567, 732806; aldehyde dehydrogenase family 7 member A1: 100282748.
L-Glutamate 5-semialdehyde => L-Glutamate. L-Glutamate 5-semialdehyde + NADP+ + H2O <=> L-Glutamate + NADPH + H+ (R13148, EC 1.2.1.88). Catalysed by 1-pyrroline-5-carboxylate dehydrogenase: 100193220.
L-Arginine => N(omega)-Hydroxyarginine. L-Arginine + Oxygen + NADPH + H+ <=> N(omega)-Hydroxyarginine + NADP+ + H2O (R00558, EC 1.14.13.39). Catalysed by nitric oxide-associated protein 1, plant: 100381773.
N(omega)-Hydroxyarginine => Nitric oxide. NADPH + 2 N(omega)-Hydroxyarginine + 2 Oxygen + H+ <=> NADP+ + 2 Nitric oxide + 2 L-Citrulline + 2 H2O (R00111, EC 1.14.13.39). Catalysed by nitric oxide-associated protein 1, plant: 100381773.
4-Guanidinobutanamide => 4-Guanidinobutanoate. 4-Guanidinobutanamide + H2O <=> 4-Guanidinobutanoate + Ammonia (R03180, EC 3.5.1.4). Catalysed by amidase: 100283862, 100384731, 103646736.
Agmatine => N-Carbamoylputrescine. Agmatine + H2O <=> N-Carbamoylputrescine + Ammonia (R01416, EC 3.5.3.12). Catalysed by agmatine deiminase: 100280344.
N-Carbamoylputrescine => Putrescine. N-Carbamoylputrescine + H2O <=> Putrescine + CO2 + Ammonia (R01152, EC 3.5.1.53). Catalysed by N-carbamoylputrescine amidase: 100282130.
4-Aminobutyraldehyde => 4-Aminobutanoate. 4-Aminobutyraldehyde + NADP+ + H2O <=> 4-Aminobutanoate + NADPH + H+ (R01986, EC 1.2.1.3). Catalysed by aldehyde dehydrogenase (NAD+): 100280692, 100281700, 100284774, 100285809, 100382449, 542567, 732806; aldehyde dehydrogenase family 7 member A1: 100282748.
4-Aminobutyraldehyde => 4-Aminobutanoate. 4-Aminobutyraldehyde + NAD+ + H2O <=> 4-Aminobutanoate + NADH + H+ (R02549, EC 1.2.1.3). Catalysed by aldehyde dehydrogenase (NAD+): 100280692, 100281700, 100284774, 100285809, 100382449, 542567, 732806; aldehyde dehydrogenase family 7 member A1: 100282748.
Spermidine => 4-Aminobutyraldehyde. Spermidine + Oxygen + H2O <=> 1,3-Diaminopropane + 4-Aminobutyraldehyde + Hydrogen peroxide (R01914, EC 1.5.3.14). Catalysed by polyamine oxidase: 103632539, 118473498, 541983.
Spermine => Spermidine. Spermine + Oxygen + H2O <=> Spermidine + 3-Aminopropanal + Hydrogen peroxide (R09076, EC 1.5.3.16, 1.5.3.17). Catalysed by spermine oxidase: 100383200; polyamine oxidase: 103632539, 118473498, 541983; polyamine oxidase: 100191603, 100384522, 101027113, 103631209, 103642073.
Spermidine => Putrescine. Spermidine + Oxygen + H2O <=> Putrescine + 3-Aminopropanal + Hydrogen peroxide (R09077, EC 1.5.3.17). Catalysed by polyamine oxidase: 100191603, 100384522, 101027113, 103631209, 103642073.
L-Glutamate 5-semialdehyde => L-Glutamate. L-Glutamate 5-semialdehyde + NAD+ + H2O <=> L-Glutamate + NADH + H+ (R00245, EC 1.2.1.88). Catalysed by 1-pyrroline-5-carboxylate dehydrogenase: 100193220.
(S)-1-Pyrroline-5-carboxylate => L-Glutamate. (S)-1-Pyrroline-5-carboxylate + NAD+ + 2 H2O <=> L-Glutamate + NADH + H+ (R00707, EC 1.2.1.88). Catalysed by 1-pyrroline-5-carboxylate dehydrogenase: 100193220.
L-Proline => Hydroxyproline. L-Proline + 2-Oxoglutarate + Oxygen <=> Hydroxyproline + Succinate + CO2 (R01252, EC 1.14.11.2). Catalysed by prolyl 4-hydroxylase: 100193348, 100193935, 100272381, 100273794, 100274058, 100282945, 100283657, 100284871, 100303994, 100383727.
L-1-Pyrroline-3-hydroxy-5-carboxylate => Hydroxyproline. Hydroxyproline + NAD+ <=> L-1-Pyrroline-3-hydroxy-5-carboxylate + NADH + H+ (R03291, EC 1.5.1.2). Catalysed by pyrroline-5-carboxylate reductase: 606449.
L-1-Pyrroline-3-hydroxy-5-carboxylate => Hydroxyproline. Hydroxyproline + NADP+ <=> L-1-Pyrroline-3-hydroxy-5-carboxylate + NADPH + H+ (R03293, EC 1.5.1.2). Catalysed by pyrroline-5-carboxylate reductase: 606449.
L-4-Hydroxyglutamate semialdehyde => L-erythro-4-Hydroxyglutamate. L-erythro-4-Hydroxyglutamate + NADH + H+ <=> L-4-Hydroxyglutamate semialdehyde + NAD+ + H2O (R05051, EC 1.2.1.88). Catalysed by 1-pyrroline-5-carboxylate dehydrogenase: 100193220.
L-erythro-4-Hydroxyglutamate => (4R)-4-Hydroxy-2-oxoglutarate. L-erythro-4-Hydroxyglutamate + 2-Oxoglutarate <=> (4R)-4-Hydroxy-2-oxoglutarate + L-Glutamate (R05052, EC 2.6.1.1). Catalysed by aspartate aminotransferase, chloroplastic: 100282625; aspartate aminotransferase, cytoplasmic: 100273311; aspartate aminotransferase, mitochondrial: 100274119.
L-1-Pyrroline-3-hydroxy-5-carboxylate => L-erythro-4-Hydroxyglutamate. L-1-Pyrroline-3-hydroxy-5-carboxylate + NAD+ + 2 H2O <=> L-erythro-4-Hydroxyglutamate + NADH + H+ (R04444, EC 1.2.1.88). Catalysed by 1-pyrroline-5-carboxylate dehydrogenase: 100193220.
L-1-Pyrroline-3-hydroxy-5-carboxylate => L-erythro-4-Hydroxyglutamate. L-1-Pyrroline-3-hydroxy-5-carboxylate + NADP+ + 2 H2O <=> L-erythro-4-Hydroxyglutamate + NADPH + H+ (R04445, EC 1.2.1.88). Catalysed by 1-pyrroline-5-carboxylate dehydrogenase: 100193220.
Peptide => L-Proline. Peptide + H2O <=> L-Proline + Peptide (R00135, EC 3.4.11.5). Catalysed by proline iminopeptidase: 100272740.

Modules complete in this genome:
Polyamine biosynthesis, arginine => ornithine => putrescine (M00134)
Proline biosynthesis, glutamate => proline (M00015)
Proline degradation, proline => glutamate (M00970)
Proline metabolism (M00972)
